MapMan bin: RNA processing > RNA surveillance > exosome complex > associated co-factor activities > RNA degradation surveillance factor (SOP1)
Species: Fragaria vesca
Database: MapMan bin assignment (PLAZA 5.0)
Identifier: 16.4.1.2.4
Parent bin: RNA processing > RNA surveillance > exosome complex > associated co-factor activities

Genes assigned to this bin (1):
- FvH4_2g27950
